# Cell wall organisation

Organism: Olea europaea
Source: MapMan bin assignment (PLAZA 5.0)

Cell wall organisation > cellulose (66):
- Oeu001815.1
- Oeu002957.1
- Oeu003576.1
- Oeu004421.1
- Oeu004711.1
- Oeu006435.1
- Oeu006843.1
- Oeu007075.1
- Oeu008162.1
- Oeu009630.1
- Oeu009952.1
- Oeu010055.1
- Oeu011100.2
- Oeu013783.1
- Oeu014256.1
- Oeu014543.1
- Oeu014589.2
- Oeu014603.1
- Oeu015837.1
- Oeu016380.1
- Oeu017613.1
- Oeu021324.1
- Oeu022176.1
- Oeu022754.1
- Oeu023110.1
- Oeu024200.1
- Oeu027348.1
- Oeu027406.1
- Oeu028395.1
- Oeu028638.4
- Oeu029181.1
- Oeu029567.2
- Oeu030532.1
- Oeu031964.1
- Oeu033403.1
- Oeu034728.1
- Oeu034801.2
- Oeu035199.1
- Oeu035873.1
- Oeu036565.1
- Oeu037226.1
- Oeu037621.1
- Oeu038558.1
- Oeu039890.1
- Oeu042918.1
- Oeu045781.2
- Oeu046051.1
- Oeu048327.1
- Oeu051027.1
- Oeu054020.1
- Oeu054683.1
- Oeu054914.1
- Oeu055024.1
- Oeu055287.1
- Oeu055541.4
- Oeu055644.1
- Oeu057210.1
- Oeu057276.1
- Oeu059842.2
- Oeu060515.4
- Oeu061589.1
- Oeu061712.1
- Oeu061919.1
- Oeu062609.1
- Oeu063529.1
- Oeu064135.2

Cell wall organisation > Casparian strip formation (13):
Oeu020997.1, Oeu009847.1, Oeu018835.1, Oeu062103.1, Oeu027153.1, Oeu031627.1, Oeu047836.1, Oeu035573.1, Oeu002360.1, Oeu058563.1, Oeu005756.1, Oeu002541.1, Oeu002540.1

Cell wall organisation > hemicellulose (150):
- Oeu000281.1
- Oeu000597.1
- Oeu001189.1
- Oeu001416.1
- Oeu001417.1
- Oeu001991.2
- Oeu002383.1
- Oeu004689.1
- Oeu005030.1
- Oeu005181.1
- Oeu005386.1
- Oeu006382.1
- Oeu006384.1
- Oeu006458.2
- Oeu006609.1
- Oeu006610.1
- Oeu006612.1
- Oeu007127.2
- Oeu007314.1
- Oeu008643.1
- Oeu009602.1
- Oeu009828.1
- Oeu011020.1
- Oeu011479.1
- Oeu011603.1
- Oeu011604.1
- Oeu011982.1
- Oeu011987.2
- Oeu012525.1
- Oeu013240.1
- Oeu013271.1
- Oeu013333.1
- Oeu013759.1
- Oeu014226.1
- Oeu014792.2
- Oeu014950.1
- Oeu015866.1
- Oeu016501.1
- Oeu016985.3
- Oeu017084.1
- Oeu017441.1
- Oeu017643.1
- Oeu017656.1
- Oeu017965.1
- Oeu018357.1
- Oeu018475.1
- Oeu018830.1
- Oeu019882.1
- Oeu020421.1
- Oeu020999.1
- Oeu021442.1
- Oeu021507.1
- Oeu022013.1
- Oeu022116.1
- Oeu023256.2
- Oeu023590.1
- Oeu023725.1
- Oeu023853.1
- Oeu026865.1
- Oeu027247.1
- Oeu027332.1
- Oeu027333.1
- Oeu027334.1
- Oeu027335.1
- Oeu027434.1
- Oeu027726.1
- Oeu029046.1
- Oeu029532.2
- Oeu029605.1
- Oeu029696.1
- Oeu029886.1
- Oeu029887.1
- Oeu030164.1
- Oeu030710.1
- Oeu031082.1
- Oeu031701.1
- Oeu031705.2
- Oeu032889.1
- Oeu033554.2
- Oeu035046.1
- Oeu035418.1
- Oeu035454.1
- Oeu035630.1
- Oeu035888.2
- Oeu036362.1
- Oeu036747.1
- Oeu037802.1
- Oeu037868.1
- Oeu038581.1
- Oeu038740.1
- Oeu038977.1
- Oeu039219.2
- Oeu039273.1
- Oeu039702.1
- Oeu040348.1
- Oeu040956.1
- Oeu040985.3
- Oeu041486.1
- Oeu041820.1
- Oeu042030.1
- Oeu042031.1
- Oeu042860.1
- Oeu043172.1
- Oeu043799.1
- Oeu043851.1
- Oeu043865.1
- Oeu043873.1
- Oeu044122.1
- Oeu044127.1
- Oeu044530.1
- Oeu045801.1
- Oeu046005.1
- Oeu046599.1
- Oeu046869.1
- Oeu047004.1
- Oeu047113.1
- Oeu047276.1
- Oeu047680.1
- Oeu048314.1
- Oeu048315.1
- Oeu049078.1
- Oeu049648.1
- Oeu049668.1
- Oeu051187.1
- Oeu051393.1
- Oeu052084.1
- Oeu052386.1
- Oeu052456.1
- Oeu052533.1
- Oeu052705.1
- Oeu054105.1
- Oeu054197.1
- Oeu055322.1
- Oeu056541.1
- Oeu057284.1
- Oeu057635.1
- Oeu057637.1
- Oeu057711.1
- Oeu059273.1
- Oeu059771.1
- Oeu059772.1
- Oeu060597.1
- Oeu061090.1
- Oeu062372.2
- Oeu063377.1
- Oeu063613.2
- Oeu063693.1
- Oeu063846.1
- Oeu064649.2
- Oeu064865.3

Cell wall organisation > pectin (181):
Oeu057228.1, Oeu040725.1, Oeu008147.1, Oeu052806.1, Oeu025027.2, Oeu050849.2, Oeu031934.1, Oeu040566.1, Oeu025528.1, Oeu021229.1, Oeu047022.1, Oeu018672.1, Oeu053999.1, Oeu010476.1, Oeu056035.1, Oeu045251.1, Oeu030321.1, Oeu047681.1, Oeu041916.1, Oeu006540.1, Oeu041612.3, Oeu022369.1, Oeu016733.1, Oeu060753.1, Oeu046669.1,
Oeu056855.1, Oeu061482.1, Oeu034649.1, Oeu055316.1, Oeu010851.1, Oeu038051.1, Oeu045690.1, Oeu019956.1, Oeu004790.1, Oeu050978.1, Oeu053422.1, Oeu020387.1, Oeu008141.1, Oeu005806.1, Oeu007137.1, Oeu021072.3, Oeu047187.1, Oeu042720.1, Oeu011136.1, Oeu006543.1, Oeu037074.1, Oeu000636.1, Oeu020943.1, Oeu023216.1, Oeu036414.1,
Oeu032995.1, Oeu059129.1, Oeu045490.1, Oeu023793.1, Oeu026746.1, Oeu061579.1, Oeu001363.1, Oeu057381.1, Oeu057090.1, Oeu006566.1, Oeu028735.1, Oeu050981.1, Oeu000677.1, Oeu043330.1, Oeu052923.1, Oeu005765.1, Oeu017347.1, Oeu024910.1, Oeu063281.1, Oeu013101.1, Oeu004791.1, Oeu012130.1, Oeu020930.1, Oeu028322.1, Oeu061775.1,
Oeu062257.1, Oeu019979.1, Oeu055323.2, Oeu057104.1, Oeu004495.1, Oeu050451.1, Oeu061485.1, Oeu023927.1, Oeu040043.1, Oeu029790.1, Oeu013507.2, Oeu054052.1, Oeu002507.1, Oeu007352.1, Oeu038881.1, Oeu047188.1, Oeu059870.1, Oeu024686.1, Oeu028533.1, Oeu061484.1, Oeu008563.1, Oeu002748.1, Oeu046225.1, Oeu039845.1, Oeu010637.2,
Oeu004768.1, Oeu002902.1, Oeu053425.1, Oeu042652.1, Oeu004798.1, Oeu039985.1, Oeu048876.1, Oeu039846.1, Oeu046645.2, Oeu060606.1, Oeu000822.2, Oeu023635.1, Oeu015070.1, Oeu006750.1, Oeu007042.1, Oeu051063.2, Oeu024906.1, Oeu039216.1, Oeu025404.1, Oeu042568.1, Oeu011464.2, Oeu012131.1, Oeu004796.1, Oeu036149.2, Oeu057609.1,
Oeu015965.1, Oeu033337.1, Oeu062249.1, Oeu052634.1, Oeu059925.1, Oeu046925.1, Oeu006730.1, Oeu063587.1, Oeu018304.1, Oeu038655.1, Oeu005452.1, Oeu038288.1, Oeu004916.1, Oeu040568.1, Oeu002569.1, Oeu004251.1, Oeu022331.1, Oeu042070.1, Oeu001045.1, Oeu013347.1, Oeu022495.1, Oeu019508.1, Oeu016092.1, Oeu034348.1, Oeu056057.1,
Oeu003454.1, Oeu011886.1, Oeu060549.1, Oeu006733.1, Oeu005125.1, Oeu062013.1, Oeu061911.1, Oeu015816.3, Oeu023467.1, Oeu060296.1, Oeu018578.1, Oeu059128.1, Oeu024645.1, Oeu010002.1, Oeu014947.1, Oeu039214.1, Oeu047772.1, Oeu017006.1, Oeu005415.1, Oeu011897.4, Oeu012303.1, Oeu026000.2, Oeu058610.1, Oeu010196.1, Oeu005041.1,
Oeu004431.1, Oeu045395.1, Oeu016057.1, Oeu000273.1, Oeu033868.1, Oeu018407.1

Cell wall organisation > cell wall proteins (120):
- Oeu025651.1
- Oeu054146.1
- Oeu021236.1
- Oeu019211.1
- Oeu020163.1
- Oeu051152.1
- Oeu064849.1
- Oeu014964.1
- Oeu024554.1
- Oeu037900.1
- Oeu035665.1
- Oeu042807.1
- Oeu027747.1
- Oeu001263.1
- Oeu035507.1
- Oeu049253.1
- Oeu028059.1
- Oeu044348.1
- Oeu015567.1
- Oeu007987.1
- Oeu005676.1
- Oeu022187.1
- Oeu055108.1
- Oeu047283.1
- Oeu050441.1
- Oeu021145.1
- Oeu063085.1
- Oeu025743.1
- Oeu007949.1
- Oeu023613.1
- Oeu001903.1
- Oeu038855.1
- Oeu014960.1
- Oeu023614.1
- Oeu045168.1
- Oeu048592.1
- Oeu013876.1
- Oeu025529.1
- Oeu029949.1
- Oeu050929.2
- Oeu048156.1
- Oeu021058.1
- Oeu041510.1
- Oeu004157.1
- Oeu000237.1
- Oeu015209.3
- Oeu036536.1
- Oeu016519.1
- Oeu062631.3
- Oeu033624.1
- Oeu029921.1
- Oeu014959.1
- Oeu059977.1
- Oeu032809.1
- Oeu017145.1
- Oeu054664.1
- Oeu043024.1
- Oeu019197.1
- Oeu052359.2
- Oeu002151.1
- Oeu001268.1
- Oeu048803.2
- Oeu029735.2
- Oeu058125.1
- Oeu000953.1
- Oeu033801.1
- Oeu018975.2
- Oeu014020.1
- Oeu057668.1
- Oeu033614.1
- Oeu042806.1
- Oeu057990.1
- Oeu018252.2
- Oeu008864.1
- Oeu055131.1
- Oeu014963.1
- Oeu057391.1
- Oeu033930.1
- Oeu059046.1
- Oeu033263.1
- Oeu031319.1
- Oeu000269.1
- Oeu040642.1
- Oeu033452.3
- Oeu006052.1
- Oeu026705.1
- Oeu010219.1
- Oeu061476.1
- Oeu014961.1
- Oeu056818.1
- Oeu053106.2
- Oeu058968.1
- Oeu014358.1
- Oeu012523.1
- Oeu011415.1
- Oeu009255.1
- Oeu035038.1
- Oeu034270.1
- Oeu028275.1
- Oeu005858.1
- Oeu047282.1
- Oeu033931.1
- Oeu025744.1
- Oeu053367.1
- Oeu030181.1
- Oeu016002.1
- Oeu059097.1
- Oeu036053.1
- Oeu012287.1
- Oeu016537.1
- Oeu002868.1
- Oeu023615.1
- Oeu032071.1
- Oeu053308.1
- Oeu040303.1
- Oeu013275.1
- Oeu011608.1
- Oeu057167.1
- Oeu018268.3
- Oeu045075.1

Cell wall organisation > cell wall hydroxycinnamic acids (2):
- Oeu055867.2
- Oeu002221.2

Cell wall organisation > lignin (53):
Oeu023076.1 Oeu062758.1 Oeu000437.1 Oeu006859.1 Oeu024232.1 Oeu006895.1 Oeu018585.1 Oeu048543.1 Oeu060654.1 Oeu025212.1 Oeu017463.1 Oeu060741.1 Oeu012755.1 Oeu044760.1 Oeu006899.1 Oeu009797.2 Oeu021780.1 Oeu044304.1 Oeu007798.1 Oeu036877.1 Oeu009850.1 Oeu002032.1 Oeu056242.1 Oeu037353.1 Oeu048544.1
Oeu033941.2 Oeu058596.1 Oeu040131.1 Oeu001859.1 Oeu061032.1 Oeu018782.1 Oeu042169.1 Oeu030418.1 Oeu010098.1 Oeu010404.2 Oeu035332.1 Oeu030451.1 Oeu060811.1 Oeu026715.1 Oeu011642.1 Oeu018436.2 Oeu058679.1 Oeu030600.1 Oeu062950.1 Oeu062756.2 Oeu015732.1 Oeu006654.1 Oeu004331.2 Oeu014851.1 Oeu036876.1
Oeu037731.1 Oeu001773.1 Oeu056511.1

Cell wall organisation > callose (23):
- Oeu001312.1
- Oeu004247.1
- Oeu007179.1
- Oeu016278.1
- Oeu017966.1
- Oeu019134.1
- Oeu020052.1
- Oeu024290.1
- Oeu024291.1
- Oeu030314.1
- Oeu037821.1
- Oeu037822.1
- Oeu038529.1
- Oeu042855.1
- Oeu046513.3
- Oeu050136.1
- Oeu051890.1
- Oeu053973.2
- Oeu057909.1
- Oeu058543.1
- Oeu058889.1
- Oeu060699.1
- Oeu063579.1

Cell wall organisation > sporopollenin (21):
Oeu004614.2, Oeu004980.1, Oeu005470.2, Oeu006311.1, Oeu006316.1, Oeu010240.1, Oeu011729.2, Oeu014304.1, Oeu019690.1, Oeu026955.4, Oeu027939.1, Oeu028269.1, Oeu044363.1, Oeu044640.1, Oeu055642.1, Oeu057592.1, Oeu060435.2, Oeu061503.1, Oeu062149.1, Oeu063218.1, Oeu063854.1

Cell wall organisation > cutin and suberin (76):
- Oeu000430.1
- Oeu000431.1
- Oeu001244.1
- Oeu001245.1
- Oeu001470.1
- Oeu002892.1
- Oeu003280.1
- Oeu004066.1
- Oeu006525.1
- Oeu007510.1
- Oeu007511.1
- Oeu007689.2
- Oeu007869.1
- Oeu009500.1
- Oeu010618.1
- Oeu011199.1
- Oeu011738.1
- Oeu011892.1
- Oeu013002.1
- Oeu013186.1
- Oeu013375.1
- Oeu015021.1
- Oeu016791.1
- Oeu017339.1
- Oeu017343.1
- Oeu018519.1
- Oeu019180.1
- Oeu019428.1
- Oeu022251.1
- Oeu023499.1
- Oeu024382.1
- Oeu024623.1
- Oeu025415.1
- Oeu025416.1
- Oeu026751.1
- Oeu029774.2
- Oeu030515.1
- Oeu031532.1
- Oeu032729.1
- Oeu032822.1
- Oeu032948.1
- Oeu033480.1
- Oeu033536.1
- Oeu034862.1
- Oeu035416.2
- Oeu036438.1
- Oeu036599.1
- Oeu037039.1
- Oeu038382.1
- Oeu038980.1
- Oeu039026.1
- Oeu039027.1
- Oeu041034.1
- Oeu042331.1
- Oeu042711.1
- Oeu042835.1
- Oeu043136.1
- Oeu043957.1
- Oeu044204.1
- Oeu044205.1
- Oeu045184.1
- Oeu045381.1
- Oeu045522.1
- Oeu045658.1
- Oeu051537.1
- Oeu051953.1
- Oeu054252.1
- Oeu054604.1
- Oeu056662.1
- Oeu058077.1
- Oeu058255.1
- Oeu058256.1
- Oeu058873.1
- Oeu060250.1
- Oeu060260.1
- Oeu063831.1

Identifier: 21
Child terms with annotated genes: Cell wall organisation > cellulose (66); Cell wall organisation > Casparian strip formation (13); Cell wall organisation > hemicellulose (150); Cell wall organisation > pectin (181); Cell wall organisation > cell wall proteins (120); Cell wall organisation > cell wall hydroxycinnamic acids (2); Cell wall organisation > lignin (53); Cell wall organisation > callose (23); Cell wall organisation > sporopollenin (21); Cell wall organisation > cutin and suberin (76)
